One subsystem of EMBL GEMs Herbaspirillum rhizosphaerae UMS 37, a genome-scale metabolic model of Herbaspirillum rhizosphaerae UMS 37: 12 reactions and 14 genes.
The model file names no subsystems; reactions are grouped by the subsystem or pathway that their identifiers have in BiGG, VMH, KEGG or MetaCyc, so a group may be only a fragment of its pathway.

- Sedoheptulose 1,7-bisphosphate ⇌ Dihydroxyacetone phosphate + D-Erythrose 4-phosphate in the cytosol. Sedoheptulose 1,7-bisphosphate D-glyceraldehyde-3-phosphate-lyase (EC 4.1.2.13), encoded by WP_007878631.1.
- Glyceraldehyde 3-phosphate + Sedoheptulose 7-phosphate ⇌ D-Erythrose 4-phosphate + D-Fructose 6-phosphate in the cytosol. Transaldolase (EC 2.2.1.2), encoded by WP_050479438.1.
- D-Erythrose 4-phosphate + D-Xylulose 5-phosphate ⇌ D-Fructose 6-phosphate + Glyceraldehyde 3-phosphate in the cytosol. Transketolase (EC 2.2.1.1), encoded by WP_050475720.1 or (WP_050479706.1 and WP_050479757.1).
- Alpha-D-Ribose 5-phosphate + D-Xylulose 5-phosphate ⇌ Glyceraldehyde 3-phosphate + Sedoheptulose 7-phosphate in the cytosol. Transketolase (EC 2.2.1.1), encoded by WP_050475720.1 or (WP_050479706.1 and WP_050479757.1).
- D-Glucose 6-phosphate + NADP+ ⇌ 6-phospho-D-glucono-1,5-lactone + H+ + NADPH in the cytosol. Glucose 6-phosphate dehydrogenase (EC 1.1.1.49), encoded by WP_050477536.1 or WP_050479435.1.
- 6-phospho-D-glucono-1,5-lactone + H2O → 6-Phospho-D-gluconate + H+ in the cytosol. 6-phosphogluconolactonase (EC 3.1.1.31), encoded by WP_083444540.1.
- 6-Phospho-D-gluconate → 2-Dehydro-3-deoxy-D-gluconate 6-phosphate + H2O in the cytosol. 6-phosphogluconate dehydratase (EC 4.2.1.12), encoded by WP_050479433.1.
- 2-Dehydro-3-deoxy-D-gluconate 6-phosphate → Glyceraldehyde 3-phosphate + Pyruvate in the cytosol. 2-dehydro-3-deoxy-phosphogluconate aldolase (EC 4.1.2.55), encoded by WP_050479432.1.
- D-Glucose 6-phosphate ⇌ Beta D glucose 6 phosphate in the cytosol. Glucose 6 phosphate isomerase (EC 5.3.1.9), encoded by WP_050479434.1.
- NADP+ + Beta D glucose 6 phosphate → 6-phospho-D-glucono-1,5-lactone + H+ + NADPH in the cytosol. Beta-D-Glucose-6-phosphate NADP+ 1-oxoreductase (EC 1.1.1.49), encoded by WP_050477536.1.
- Alpha-D-Ribose 5-phosphate ⇌ D-Ribulose 5-phosphate in the cytosol. Ribose-5-phosphate isomerase (EC 5.3.1.6), encoded by WP_050476706.1 or WP_050479420.1.
- D-Ribulose 5-phosphate ⇌ D-Xylulose 5-phosphate in the cytosol. Ribulose 5-phosphate 3-epimerase (EC 5.1.3.1), encoded by WP_050476589.1.

Genes: WP_050479432.1, WP_050479433.1, WP_007878631.1, WP_050477536.1, WP_050479435.1, WP_050479434.1, WP_083444540.1, WP_050476589.1, WP_050476706.1, WP_050479420.1, WP_050479438.1, WP_050475720.1, WP_050479706.1, WP_050479757.1

Subsystem: Pentose phosphate pathway